seleno-amino acid biosynthesis (plants)

Organism: Arabidopsis thaliana Ler
Source: LerCyc enzyme list, placed on PMN pathways by enzyme name (computationally predicted pathway/genome database)

Identifier: PWY-6936
Synonyms: Se-amino acid biosynthesis; L-selenocysteine and L-selenomethionine biosynthesis
Pathway class: Other Amino Acid Biosynthesis
Evidence in the reference record: computational

Summary (from the reference record of this pathway):
General Background Selenium is an essential micronutrient for animals and humans but has not yet been proven to be an essential micronutrient for land plants [PMID 11683552, 16307305]. There is evidence, however, of Chlamydomonas proteins that contains a selenocysteine residue suggesting that algal species might also require Se0 [PMID 17105189, 12110581]. The health requirement of Se0 for humans and animals can be met by crops and forage plants that contain selenocompounds. Helianthus annuus among the oilseed crops was shown to be a good source for this micronutrient [PMID 15012198]. In addition, there is evidence that certain seleno-compounds, including selenomethionine, have anti-carcinogenic properties [PMID 14748935]. Despite its importance as a micronutrient, higher concentrations of Se0 are toxic to humans, other animals, and plants largely because transporters and enzymes involved in sulfur and sulfo-compound metabolism can often erroneously substitute Se0 for sulfur and can misincorporate seleno-amino acids into proteins [PMID 21913064, 12753978, 16661781]. In general, plants take up both selenate and selenite from soil. A series of reduction steps converts selenate to selenide / hydrogen selenide and this is assimilated into the seleno-amino acids selenocysteine and selenomethionine [PMID 19309459]. In Se accumulator plants, these seleno-amino acids may be modified to create organic seleno-compounds for storage. Seasonal weeds like Silene gallica and Avena sterilis ludoviciana along with perennial weeds like Cirsium arvense employ this strategy and accumulate high amounts of Se0 [PMID 19800657]. Se accumulation can help to protect plants against attacks by prairie dogs, insects, and fungi (see refs in [PMID 21628258]). Other plants, like Arabidopsis thaliana col generate seleno-compounds as well, but rather than storing them, they transform them into less toxic volatile compounds such as dimethyl selenide (DMSe) that can then be released from the plants [PMID 10759525]. This process is also called phytovolatilization [PMID 19656903]. While these strategies directly benefit the plants that employ them, they can also be put to use for the phytoremediation of seleniferous soils that contain dangerously high amounts of Se0. Numerous insights into endogenous seleno-compound metabolism in plants have been gained through efforts to engineer plants that show improved selenium phytoremediation abilities [PMID 15005814, 19800657, 19893365, 17445958, 10759525]. About this pathway Selenocysteine formation likely parallels the cysteine biosynthetic pathway in plants, and may use many of the same enzymes.The first step in cysteine biosynthesis involes a serine acetyltransferase (SAT). While there is definite evidence of enzymes capable of producing O-acetyl-L-serine in Arabidopsis and many other plant species, these enzymes have not yet been explicitly linked to selenium metabolism in planta. In fact, when SAT activity is compared across different Astragalus species that accumulate vastly different levels of selenium, no correlation is detected [PMID 15941393]. Selenocysteine formation is likely to be catalyzed by O-acetyl-L-serine (thiol) lyase (OAS-TL) enzymes and selenocysteine production in the presence of O-acteyl-serine has been measured in a number of plants including including Pisum sativum (pea), clover, and several Astralagus species. This activity could be competitively inhibited by sulfur, and conversely, cysteine biosynthesis could be competetively inhibited by selenium, arguing that these reactions are catalyzed by the same enzymes. Direct evidence for OAS-TL-based production of selenocysteine has only been demonstrated in the bacteria Paracoccus denitrificans to date [PMID 14692], but it is likely that plant OAS-TLs catalyze this reaction, too. L-selenocystathionine production probably depends on the activity of the cystathionine synthase enzymes that play a comparable role in sulfate metabolism. Over-expression of an Arabidopsis CGS1 enzyme in Brassica juncea appears to increase flux through this pathway and leads to higher levels of volatile selenium compound production [PMID 14618405]. Evidence for activity of the next enzyme in the pathway, β-(seleno)cystathionine lyase can be detected in plant extracts from several species including selenium non-accumulators, such as spinach (see L-cystathione β-lyase / β L-selenocystathionase ), pea and Se accumulators, such as Astragalus bisulcatus. As seen for many other enzymes in this pathway, it is active with both the sulfur and selenium analogs. The final step toward selenomethionine biosynthesis could be catalyzed by at least three different types of enzymes if the proteins involved in methionine biosynthesis II also participate in selenomethionine (Se-Met) metabolism. For instance, E.coli has both cobalamin-dependent (2.1.1.13) and cobalamin-independent enzymes (2.1.1.14) that can catalyze the formation of Se-Met [PMID 11078203]. No cobalamin-independent candidates have been found in Arabidopsis. On the other hand, it does have three cobalamin-independent methionine synthases (see 2.1.14) which could also potentially accept selenohomocysteine, but their role in seleno-amino acid biosynthesis has not yet been tested [PMID 15024005]. These seleno-amino acids can be misincorporated during protein synthesis. To prevent this, selenium accumulating or hyperaccumulating plants typically transform them into non-coding seleno-amino acids, such as Se-methylselenocysteine or other related compounds. Non-accumulating plants employ a different strategy and further metabolize these seleno-amino acids into the production of volatile compounds that can be released into the atmosphere [PMID 16307305].

Steps:
1. L-serine + acetyl-CoA => O-acetyl-L-serine + coenzyme A (EC 2.3.1.30; SERINE-O-ACETTRAN-RXN)
   enzyme: serine acetyltransferase, encoded by GENE-AXX17_AT5G55970, GENE-AXX17_AT1G72950, GENE-AXX17_AT4G40690, GENE-AXX17_AT1G50570, GENE-AXX17_AT2G12920, GENE-AXX17_AT3G13260
2. O-acetyl-L-serine + hydrogen selenide => L-selenocysteine + acetate + H+ (EC 2.5.1.47; RXN-12726)
   no enzyme is linked to this step in the database
3. L-selenocysteine + O-phospho-L-homoserine => phosphate + L-selenocystathionine (EC 2.5.1; RXN-12728)
   no enzyme is linked to this step in the database
4. L-selenocystathionine + H2O => seleno-L-homocysteine + pyruvate + ammonium (EC 4.4.1.13; RXN-12729)
   enzyme: cysteine-S-conjugate beta-lyase, encoded by GENE-AXX17_AT3G49370, GENE-AXX17_AT5G64490, GENE-AXX17_AT2G19140, GENE-AXX17_AT3G42060, GENE-AXX17_AT2G42260, GENE-AXX17_AT5G30570, GENE-AXX17_AT3G04820, GENE-AXX17_AT3G06690, GENE-AXX17_AT1G21070, GENE-AXX17_AT4G06950, GENE-AXX17_AT4G36600, GENE-AXX17_AT2G43970, GENE-AXX17_AT2G13140, GENE-AXX17_AT4G37430, GENE-AXX17_AT3G45570, GENE-AXX17_AT1G32590, GENE-AXX17_AT5G27450, GENE-AXX17_AT3G57430, GENE-AXX17_AT4G15140, GENE-AXX17_AT4G41090, GENE-AXX17_AT2G22130, GENE-AXX17_AT5G57650, GENE-AXX17_AT4G40000, GENE-AXX17_AT5G09490, GENE-AXX17_AT5G44410, GENE-AXX17_AT1G70290, GENE-AXX17_AT4G36590, GENE-AXX17_AT4G36630, GENE-AXX17_AT4G38490, GENE-AXX17_AT4G39330
5. seleno-L-homocysteine + 5-methyltetrahydropteroyl tri-L-glutamate => L-selenomethionine + tetrahydropteroyl tri-L-glutamate (EC 2.1.1.14; RXN-12730)
   no enzyme is linked to this step in the database

Genes (36): GENE-AXX17_AT5G55970, GENE-AXX17_AT1G72950, GENE-AXX17_AT4G40690, GENE-AXX17_AT1G50570, GENE-AXX17_AT2G12920, GENE-AXX17_AT3G13260, GENE-AXX17_AT3G49370, GENE-AXX17_AT5G64490, GENE-AXX17_AT2G19140, GENE-AXX17_AT3G42060, GENE-AXX17_AT2G42260, GENE-AXX17_AT5G30570, GENE-AXX17_AT3G04820, GENE-AXX17_AT3G06690, GENE-AXX17_AT1G21070, GENE-AXX17_AT4G06950, GENE-AXX17_AT4G36600, GENE-AXX17_AT2G43970, GENE-AXX17_AT2G13140, GENE-AXX17_AT4G37430, GENE-AXX17_AT3G45570, GENE-AXX17_AT1G32590, GENE-AXX17_AT5G27450, GENE-AXX17_AT3G57430, GENE-AXX17_AT4G15140, GENE-AXX17_AT4G41090, GENE-AXX17_AT2G22130, GENE-AXX17_AT5G57650, GENE-AXX17_AT4G40000, GENE-AXX17_AT5G09490, GENE-AXX17_AT5G44410, GENE-AXX17_AT1G70290, GENE-AXX17_AT4G36590, GENE-AXX17_AT4G36630, GENE-AXX17_AT4G38490, GENE-AXX17_AT4G39330
